L-methionine biosynthesis via salvage pathway in Glaciibacter psychrotolerans

Class: Amino-acid biosynthesis. Proteins placed by automatic annotation (unreviewed entries).

Sub-pathway: L-methionine from S-methyl-5-thio-alpha-D-ribose 1-phosphate
Step 1 of 6: S-methyl-5-thioribose-1-phosphate isomerase (EC 5.3.1.23). Genes: mtnA (HNR05_002581, A0A7Z0EFW3)
  5-(methylsulfanyl)-alpha-D-ribose 1-phosphate = 5-(methylsulfanyl)-D-ribulose 1-phosphate [RHEA:19989]
Step 2 of 6: methylthioribulose 1-phosphate dehydratase (EC 4.2.1.109). Genes: mtnB (HNR05_003261, A0A7Z0J7H1)
  5-(methylsulfanyl)-D-ribulose 1-phosphate = 5-methylsulfanyl-2,3-dioxopentyl phosphate + H2O [RHEA:15549]
Step 3 of 6: acireductone synthase (EC 3.1.3.77). Genes: mtnC (HNR05_003262, A0A7Z0J7M7)
  5-methylsulfanyl-2,3-dioxopentyl phosphate + H2O = 1,2-dihydroxy-5-(methylsulfanyl)pent-1-en-3-one + phosphate [RHEA:21700]
Step 5 of 6: acireductone dioxygenase (Fe(2+)-requiring) (EC 1.13.11.54); acireductone dioxygenase (Ni(2+)-requiring) (EC 1.13.11.53). Genes: mtnD (HNR05_003260, A0A7Z0J821)
  1,2-dihydroxy-5-(methylsulfanyl)pent-1-en-3-one + O2 = 4-methylsulfanyl-2-oxobutanoate + formate + 2 H(+) [RHEA:24504]
  1,2-dihydroxy-5-(methylsulfanyl)pent-1-en-3-one + O2 = 3-(methylsulfanyl)propanoate + CO + formate + 2 H(+) [RHEA:14161]

Not placed at a step:
Other members. Genes: HNR05_002368 (A0A7Z0EF90)
